A KEGG organism pathway
Organism: Polaribacter batillariae (Prokaryotes > Bacteria > Bacteroidota > Polaribacter)
Genes are placed on KEGG's reference pathway by orthology. The organism may not use every step.

Reactions
* Succinate + Quinone => Fumarate + Hydroquinone. Quinone + Succinate <=> Hydroquinone + Fumarate (R02164, EC 1.3.5.1). Catalysed by succinate dehydrogenase flavoprotein subunit: JL193_08610; succinate dehydrogenase iron-sulfur subunit: JL193_08595; succinate dehydrogenase cytochrome b subunit: JL193_08615.

Other genes on the map
* cyoE (JL193_10460): heme o synthase [K02257; EC 2.5.1.141]
* JL193_10475: cytochrome C oxidase subunit IV family protein [K02277; EC 7.1.1.9]
* JL193_10465: cytochrome c oxidase subunit 3 [K02276; EC 7.1.1.9]
* JL193_10470: cytochrome c oxidase subunit 3 [K02276; EC 7.1.1.9]
* JL193_06555: cbb3-type cytochrome c oxidase subunit I [K02274; EC 7.1.1.9]
* JL193_06560: cytochrome c oxidase subunit II [K02275; EC 7.1.1.9]
* JL193_07615: COX15/CtaA family protein [K02259; EC 1.17.99.9]
* ccoN (JL193_12465): cytochrome-c oxidase, cbb3-type subunit I [K15862; EC 7.1.1.9]
* JL193_12470: CcoQ/FixQ family Cbb3-type cytochrome c oxidase assembly chaperone [K00407]
* JL193_12475: c-type cytochrome [K00406]
* JL193_10225: F0F1 ATP synthase subunit alpha [K02111; EC 7.1.2.2, 7.2.2.1]
* JL193_08180: F0F1 ATP synthase subunit beta [K02112; EC 7.1.2.2, 7.2.2.1]
* atpG (JL193_10235): ATP synthase F1 subunit gamma [K02115]
* atpH (JL193_10220): ATP synthase F1 subunit delta [K02113]
* JL193_08175: F0F1 ATP synthase subunit epsilon [K02114]
* atpB (JL193_10205): F0F1 ATP synthase subunit A [K02108]
* JL193_10215: F0F1 ATP synthase subunit B [K02109]
* atpE (JL193_10210): ATP synthase F0 subunit C [K02110]
* JL193_12125: inorganic diphosphatase [K01507; EC 3.6.1.1]
* ppk2 (JL193_03185): polyphosphate kinase 2 [K22468; EC 2.7.4.34]
* ppk2 (JL193_03190): polyphosphate kinase 2 [K22468; EC 2.7.4.34]

This pathway is Oxidative phosphorylation - Polaribacter batillariae.
KEGG pathway pbat00190
Class: Metabolism > Energy metabolism

Modules complete in this genome
* Cytochrome c oxidase, cbb3-type (M00156)
* Cytochrome c oxidase, prokaryotes (M00155)
* F-type ATPase, prokaryotes and chloroplasts (M00157)
